One subsystem of EMBL GEMs Bacillus gottheilii FJAT 2394, a genome-scale metabolic model of Bacillus gottheilii FJAT 2394: 104 reactions and 44 genes.
The model file names no subsystems; reactions are grouped by the subsystem or pathway that their identifiers have in BiGG, VMH, KEGG or MetaCyc, so a group may be only a fragment of its pathway.

1. 3-oxoacyl-[acyl-carrier-protein] reductase (n-C4:0), EC 1.1.1.100
   Acetoacetyl-ACP + H+ + NADPH ⇌ (3R)-3-Hydroxyacyl-[acyl-carrier protein] + NADP+  (cytosol)
   Genes: WP_066442813.1 or WP_066445369.1 or WP_066448466.1 or WP_066451553.1 or WP_066451567.1

2. 3-hydroxyacyl-[acyl-carrier-protein] dehydratase (n-C4:0), EC 4.2.1.58
   (3R)-3-Hydroxyacyl-[acyl-carrier protein] → But-2-enoyl-[acyl-carrier protein] + H2O  (cytosol)

3. Enoyl-[acyl-carrier-protein] reductase (NADH) (n-C4:0), EC 2.3.1.-
   But-2-enoyl-[acyl-carrier protein] + H+ + NADH → Butyryl-ACP (n-C4:0ACP) + NAD+  (cytosol)

4. 3-oxoacyl-[acyl-carrier-protein] synthase (n-C6:0), EC 2.3.1.86
   Butyryl-ACP (n-C4:0ACP) + H+ + Malonyl-[acyl-carrier protein] → 3-Oxohexanoyl-[acyl-carrier protein] + Acyl carrier protein + CO2  (cytosol)
   Genes: WP_066445384.1 or WP_066449034.1

5. 3-oxoacyl-[acyl-carrier-protein] reductase (n-C6:0), EC 2.3.1.86
   3-Oxohexanoyl-[acyl-carrier protein] + H+ + NADPH ⇌ (R)-3-Hydroxyhexanoyl-[acyl-carrier protein] + NADP+  (cytosol)
   Genes: WP_066442813.1 or WP_066445369.1 or WP_066448466.1 or WP_066451553.1 or WP_066451567.1

6. Acyl-[acyl-carrier-protein] synthetase (n-C14:0), EC 6.2.1.20
   Acyl carrier protein + ATP + Tetradecanoate (n-C14:0) → AMP + Myristoyl-ACP (n-C14:0ACP) + Diphosphate  (cytosol)
   Genes: WP_066450921.1

7. 3-oxoacyl-[acyl-carrier-protein] synthase (n-C16:0), EC 2.3.1.86
   H+ + Malonyl-[acyl-carrier protein] + Myristoyl-ACP (n-C14:0ACP) → 3-Oxohexadecanoyl-[acyl-carrier protein] + Acyl carrier protein + CO2  (cytosol)
   Genes: WP_066445384.1 or WP_066449034.1

8. 3-oxoacyl-[acyl-carrier-protein] reductase (n-C16:0), EC 2.3.1.86
   3-Oxohexadecanoyl-[acyl-carrier protein] + H+ + NADPH ⇌ R-3-hydroxypalmitoyl-[acyl-carrier protein] + NADP+  (cytosol)
   Genes: WP_066442813.1 or WP_066445369.1 or WP_066448466.1 or WP_066451553.1 or WP_066451567.1

9. 3-hydroxyacyl-[acyl-carrier-protein] dehydratase (n-C16:0), EC 4.2.1.59
   R-3-hydroxypalmitoyl-[acyl-carrier protein] → H2O + Trans-Hexadec-2-enoyl-[acyl-carrier protein]  (cytosol)

10. Enoyl-[acyl-carrier-protein] reductase (NADPH) (n-C16:0), EC 1.3.1.10
   H+ + NADPH + Trans-Hexadec-2-enoyl-[acyl-carrier protein] → NADP+ + Palmitoyl-ACP (n-C16:0ACP)  (cytosol)

11. 3-oxoacyl-[acyl-carrier-protein] synthase (n-C18:0), EC 2.3.1.41
   H+ + Malonyl-[acyl-carrier protein] + Palmitoyl-ACP (n-C16:0ACP) → 3-Oxooctadecanoyl-[acyl-carrier protein] + Acyl carrier protein + CO2  (cytosol)
   Genes: WP_066445384.1 or WP_066449034.1

12. 3-oxoacyl-[acyl-carrier-protein] reductase (n-C18:0), EC 1.1.1.100
   3-Oxooctadecanoyl-[acyl-carrier protein] + H+ + NADPH ⇌ (R)-3-Hydroxyoctadecanoyl-[acyl-carrier protein] + NADP+  (cytosol)
   Genes: WP_066442813.1 or WP_066445369.1 or WP_066448466.1 or WP_066451553.1 or WP_066451567.1

13. 3-hydroxyacyl-[acyl-carrier-protein] dehydratase (n-C18:0), EC 4.2.1.61
   (R)-3-Hydroxyoctadecanoyl-[acyl-carrier protein] → H2O + Trans-octadec-2-enoyl-[acyl-carrier protein]  (cytosol)

14. Enoyl-[acyl-carrier-protein] reductase (NADPH) (n-C18:0), EC 1.3.1.10
   H+ + NADPH + Trans-octadec-2-enoyl-[acyl-carrier protein] → NADP+ + Octadecanoyl-ACP (n-C18:0ACP)  (cytosol)

15. Acyl-[acyl-carrier-protein] synthetase  (n-C14:1), EC 6.2.1.20
   Acyl carrier protein + ATP + Tetradecenoate (n-C14:1) → AMP + Diphosphate + Cis-tetradec-7-enoyl-[acyl-carrier protein] (n-C14:1)  (cytosol)
   Genes: WP_066450921.1

16. 3-oxoacyl-[acyl-carrier-protein] synthase (n-C16:1), EC 2.3.1.41
   H+ + Malonyl-[acyl-carrier protein] + Cis-tetradec-7-enoyl-[acyl-carrier protein] (n-C14:1) → 3-oxo-cis-palm-9-eoyl-[acyl-carrier protein] + Acyl carrier protein + CO2  (cytosol)
   Genes: WP_066445384.1 or WP_066449034.1

17. 3-oxoacyl-[acyl-carrier-protein] reductase (n-C16:1), EC 1.1.1.100
   3-oxo-cis-palm-9-eoyl-[acyl-carrier protein] + H+ + NADPH → (R)-3-hydroxy-cis-palm-9-eoyl-[acyl-carrier protein] + NADP+  (cytosol)
   Genes: WP_066442813.1 or WP_066445369.1 or WP_066448466.1 or WP_066451553.1 or WP_066451567.1

18. 3-hydroxyacyl-[acyl-carrier-protein] dehydratase (n-C16:1), EC 4.2.1.61
   (R)-3-hydroxy-cis-palm-9-eoyl-[acyl-carrier protein] → H2O + Trans-3-cis-9-palmitoleoyl-[acyl-carrier protein]  (cytosol)

19. Enoyl-[acyl-carrier-protein] reductase (NADPH) (n-C16:1), EC 1.3.1.10
   H+ + NADPH + Trans-3-cis-9-palmitoleoyl-[acyl-carrier protein] → Cis-hexadec-9-enoyl-[acyl-carrier protein] (n-C16:1) + NADP+  (cytosol)

20. 3-oxoacyl-[acyl-carrier-protein] synthase (n-C18:1), EC 2.3.1.179
   H+ + Cis-hexadec-9-enoyl-[acyl-carrier protein] (n-C16:1) + Malonyl-[acyl-carrier protein] → 3-oxo-cis-vacc-11-enoyl-[acyl-carrier protein] + Acyl carrier protein + CO2  (cytosol)
   Genes: WP_066445384.1 or WP_066449034.1

21. 3-oxoacyl-[acyl-carrier-protein] reductase (n-C18:1), EC 1.1.1.100
   3-oxo-cis-vacc-11-enoyl-[acyl-carrier protein] + H+ + NADPH → (R)-3-hydroxy-cis-vacc-11-enoyl-[acyl-carrier protein] + NADP+  (cytosol)
   Genes: WP_066442813.1 or WP_066445369.1 or WP_066448466.1 or WP_066451553.1 or WP_066451567.1

22. 3-hydroxyacyl-[acyl-carrier-protein] dehydratase (n-C18:1), EC 4.2.1.61
   (R)-3-hydroxy-cis-vacc-11-enoyl-[acyl-carrier protein] → H2O + Trans-3-cis-11-vacceoyl-[acyl-carrier protein]  (cytosol)

23. Enoyl-[acyl-carrier-protein] reductase (NADPH) (n-C18:1), EC 1.3.1.10
   H+ + NADPH + Trans-3-cis-11-vacceoyl-[acyl-carrier protein] → NADP+ + Cis-octadec-11-enoyl-[acyl-carrier protein] (n-C18:1)  (cytosol)

24. Acyl-[acyl-carrier-protein] synthetase  (n-C16:0), EC 6.2.1.20
   Acyl carrier protein + ATP + Hexadecanoate (n-C16:0) → AMP + Palmitoyl-ACP (n-C16:0ACP) + Diphosphate  (cytosol)
   Genes: WP_066450921.1

25. Acyl-[acyl-carrier-protein] synthetase  (n-C16:1)
   Acyl carrier protein + ATP + Hexadecenoate (n-C16:1) → AMP + Cis-hexadec-9-enoyl-[acyl-carrier protein] (n-C16:1) + Diphosphate  (cytosol)
   Genes: WP_066450921.1

26. Acyl-[acyl-carrier-protein] synthetase  (n-C18:1)
   Acyl carrier protein + ATP + Octadecenoate (n-C18:1) → AMP + Cis-octadec-11-enoyl-[acyl-carrier protein] (n-C18:1) + Diphosphate  (cytosol)
   Genes: WP_066450921.1

27. Acyl-[acyl-carrier-protein] synthetase  (n-C18:0), EC 6.2.1.20
   Acyl carrier protein + ATP + Octadecanoate (n-C18:0) → AMP + Octadecanoyl-ACP (n-C18:0ACP) + Diphosphate  (cytosol)
   Genes: WP_066450921.1

28. Acyl-[acyl-carrier-protein] synthetase  (n-C12:0), EC 6.2.1.
   Acyl carrier protein + ATP + Dodecanoate (n-C12:0) → AMP + Dodecanoyl-ACP (n-C12:0ACP) + Diphosphate  (cytosol)
   Genes: WP_066450921.1

29. 3-oxoacyl-[acyl-carrier-protein] synthase (n-C14:0), EC 2.3.1.86
   Dodecanoyl-ACP (n-C12:0ACP) + H+ + Malonyl-[acyl-carrier protein] → 3-Oxotetradecanoyl-[acyl-carrier protein] + Acyl carrier protein + CO2  (cytosol)
   Genes: WP_066445384.1 or WP_066449034.1

30. 3-oxoacyl-[acyl-carrier-protein] reductase (n-C14:0), EC 2.3.1.86
   3-Oxotetradecanoyl-[acyl-carrier protein] + H+ + NADPH ⇌ (R)-3-Hydroxytetradecanoyl-[acyl-carrier protein] + NADP+  (cytosol)
   Genes: WP_066442813.1 or WP_066445369.1 or WP_066448466.1 or WP_066451553.1 or WP_066451567.1

31. 3-hydroxyacyl-[acyl-carrier-protein] dehydratase (n-C14:0), EC 4.2.1.59
   (R)-3-Hydroxytetradecanoyl-[acyl-carrier protein] → H2O + Trans-Tetradec-2-enoyl-[acyl-carrier protein]  (cytosol)

32. Enoyl-[acyl-carrier-protein] reductase (NADH) (n-C14:0), EC 2.3.1.-
   H+ + NADH + Trans-Tetradec-2-enoyl-[acyl-carrier protein] → Myristoyl-ACP (n-C14:0ACP) + NAD+  (cytosol)

33. Acyl-[acyl-carrier-protein] synthetase  (n-C10:0), EC 6.2.1.20
   Acyl carrier protein + ATP + Decanoate (n-C10:0) → AMP + Decanoyl-ACP (n-C10:0ACP) + Diphosphate  (cytosol)
   Genes: WP_066450921.1

34. 3-oxoacyl-[acyl-carrier-protein] synthase (n-C12:0), EC 2.3.1.86
   Decanoyl-ACP (n-C10:0ACP) + H+ + Malonyl-[acyl-carrier protein] → 3-Oxododecanoyl-[acyl-carrier protein] + Acyl carrier protein + CO2  (cytosol)
   Genes: WP_066445384.1 or WP_066449034.1

35. 3-oxoacyl-[acyl-carrier-protein] reductase (n-C12:0), EC 2.3.1.86
   3-Oxododecanoyl-[acyl-carrier protein] + H+ + NADPH ⇌ (R)-3-Hydroxydodecanoyl-[acyl-carrier protein] + NADP+  (cytosol)
   Genes: WP_066442813.1 or WP_066445369.1 or WP_066448466.1 or WP_066451553.1 or WP_066451567.1

36. Acyl-[acyl-carrier-protein] synthetase  (n-C8:0), EC 6.2.1.
   Acyl carrier protein + ATP + Octanoate (n-C8:0) → AMP + Octanoyl-ACP (n-C8:0ACP) + Diphosphate  (cytosol)
   Genes: WP_066450921.1

37. 3-oxoacyl-[acyl-carrier-protein] synthase (n-C10:0), EC 2.3.1.86
   H+ + Malonyl-[acyl-carrier protein] + Octanoyl-ACP (n-C8:0ACP) → 3-Oxodecanoyl-[acyl-carrier protein] + Acyl carrier protein + CO2  (cytosol)
   Genes: WP_066445384.1 or WP_066449034.1

38. 3-oxoacyl-[acyl-carrier-protein] reductase (n-C10:0), EC 2.3.1.86
   3-Oxodecanoyl-[acyl-carrier protein] + H+ + NADPH ⇌ (R)-3-Hydroxydecanoyl-[acyl-carrier protein] + NADP+  (cytosol)
   Genes: WP_066442813.1 or WP_066445369.1 or WP_066448466.1 or WP_066451553.1 or WP_066451567.1

39. 3-hydroxyacyl-[acyl-carrier-protein] dehydratase (n-C10:0), EC 4.2.1.59
   (R)-3-Hydroxydecanoyl-[acyl-carrier protein] → H2O + Trans-Dec-2-enoyl-[acyl-carrier protein]  (cytosol)

40. Trans-2-decenoyl-ACP isomerase
   Trans-Dec-2-enoyl-[acyl-carrier protein] ⇌ Cis-dec-3-enoyl-[acyl-carrier protein] (n-C10:1)  (cytosol)

41. 3-oxoacyl-[acyl-carrier-protein] synthase (n-C12:1), EC 2.3.1.41
   Cis-dec-3-enoyl-[acyl-carrier protein] (n-C10:1) + H+ + Malonyl-[acyl-carrier protein] → 3-oxo-cis-dodec-5-enoyl-[acyl-carrier protein] + Acyl carrier protein + CO2  (cytosol)
   Genes: WP_066445384.1 or WP_066449034.1

42. 3-oxoacyl-[acyl-carrier-protein] reductase (n-C12:1), EC 1.1.1.100
   3-oxo-cis-dodec-5-enoyl-[acyl-carrier protein] + H+ + NADPH → (R)-3-hydroxy-cis-dodec-5-enoyl-[acyl-carrier protein] + NADP+  (cytosol)
   Genes: WP_066442813.1 or WP_066445369.1 or WP_066448466.1 or WP_066451553.1 or WP_066451567.1

43. 3-hydroxyacyl-[acyl-carrier-protein] dehydratase (n-C12:1), EC 4.2.1.61
   (R)-3-hydroxy-cis-dodec-5-enoyl-[acyl-carrier protein] → H2O + Trans-3-cis-5-dodecenoyl-[acyl-carrier protein]  (cytosol)

44. Enoyl-[acyl-carrier-protein] reductase (NADPH) (n-C12:1), EC 1.3.1.10
   H+ + NADPH + Trans-3-cis-5-dodecenoyl-[acyl-carrier protein] → Cis-dodec-5-enoyl-[acyl-carrier protein] (n-C12:1) + NADP+  (cytosol)

45. 3-oxoacyl-[acyl-carrier-protein] synthase (n-C14:1), EC 2.3.1.41
   Cis-dodec-5-enoyl-[acyl-carrier protein] (n-C12:1) + H+ + Malonyl-[acyl-carrier protein] → 3-oxo-cis-myristol-7-eoyl-[acyl-carrier protein] + Acyl carrier protein + CO2  (cytosol)
   Genes: WP_066445384.1 or WP_066449034.1

46. 3-oxoacyl-[acyl-carrier-protein] reductase (n-C14:1), EC 1.1.1.100
   3-oxo-cis-myristol-7-eoyl-[acyl-carrier protein] + H+ + NADPH → (R)-3-hydroxy-cis-myristol-7-eoyl-[acyl-carrier protein] + NADP+  (cytosol)
   Genes: WP_066442813.1 or WP_066445369.1 or WP_066448466.1 or WP_066451553.1 or WP_066451567.1

47. 3-hydroxyacyl-[acyl-carrier-protein] dehydratase (n-C14:1), EC 4.2.1.61
   (R)-3-hydroxy-cis-myristol-7-eoyl-[acyl-carrier protein] → H2O + Trans-3-cis-7-myristoleoyl-[acyl-carrier protein]  (cytosol)

48. Enoyl-[acyl-carrier-protein] reductase (NADPH) (n-C14:1), EC 1.3.1.10
   H+ + NADPH + Trans-3-cis-7-myristoleoyl-[acyl-carrier protein] → NADP+ + Cis-tetradec-7-enoyl-[acyl-carrier protein] (n-C14:1)  (cytosol)

49. D-alanine-D-alanine ligase (reversible), EC 6.3.2.4
   2 D-Alanine + ATP ⇌ ADP + D-Alanyl-D-alanine + H+ + Phosphate  (cytosol)
   Genes: WP_066448381.1 or WP_066450725.1

50. UDP-N-acetylmuramoyl-L-alanyl-D-glutamyl-meso-2,6-diaminopimeloyl-D-alanyl-D-alanine synthetase, EC 6.3.2.10
   D-Alanyl-D-alanine + ATP + UDP-N-acetylmuramoyl-L-alanyl-D-gamma-glutamyl-meso-2,6-diaminopimelate → ADP + H+ + Phosphate + UDP-N-acetylmuramoyl-L-alanyl-D-glutamyl-meso-2,6-diaminopimeloyl-D-alanyl-D-alanine  (cytosol)
   Genes: WP_066450710.1

51. Phospho-N-acetylmuramoyl-pentapeptide-transferase (meso-2,6-diaminopimelate), EC 2.7.8.13
   Undecaprenyl phosphate + UDP-N-acetylmuramoyl-L-alanyl-D-glutamyl-meso-2,6-diaminopimeloyl-D-alanyl-D-alanine → Undecaprenyl-diphospho-N-acetylmuramoyl-L-alanyl-D-glutamyl-meso-2,6-diaminopimeloyl-D-alanyl-D-alanine + UMP  (cytosol)
   Genes: WP_066446878.1

52. UDP-N-acetylglucosamine-N-acetylmuramyl-(pentapeptide)pyrophosphoryl-undecaprenol N-acetylglucosamine transferase, EC 2.4.1.227
   UDP-N-acetyl-D-glucosamine + Undecaprenyl-diphospho-N-acetylmuramoyl-L-alanyl-D-glutamyl-meso-2,6-diaminopimeloyl-D-alanyl-D-alanine → H+ + Undecaprenyl-diphospho-N-acetylmuramoyl-(N-acetylglucosamine)-L-ala-D-glu-meso-2,6-diaminopimeloyl-D-ala-D-ala + UDP  (cytosol)
   Genes: WP_066446870.1

53. PBP substrate translocator
   Undecaprenyl-diphospho-N-acetylmuramoyl-(N-acetylglucosamine)-L-ala-D-glu-meso-2,6-diaminopimeloyl-D-ala-D-ala [cytosol] ⇌ Undecaprenyl-diphospho-N-acetylmuramoyl-(N-acetylglucosamine)-L-ala-D-glu-meso-2,6-diaminopimeloyl-D-ala-D-ala [extracellular space]
   Genes: WP_066446863.1

54. Murein polymerizing transglycosylase 2 (three linked units)
   Two linked disacharide pentapeptide murein units (uncrosslinked, middle of chain) + Undecaprenyl-diphospho-N-acetylmuramoyl-(N-acetylglucosamine)-L-ala-D-glu-meso-2,6-diaminopimeloyl-D-ala-D-ala → H+ + Three linked disacharide pentapeptide murein units (uncrosslinked, middle of chain) + Undecaprenyl diphosphate  (extracellular space)
   Genes: WP_066444281.1

55. Murein crosslinking transpeptidase 1A:(A2pm->D-ala) (periplasm)
   Three linked disacharide pentapeptide murein units (uncrosslinked, middle of chain) → 2 D-Alanine + Three disacharide linked murein units (pentapeptide crosslinked tetrapeptide (A2pm->D-ala) tetrapeptide corsslinked tetrapeptide (A2pm->D-ala)) (middle of chain)  (extracellular space)
   Genes: WP_066444281.1

56. Murein D,D-carboxypeptidase (murein5px4px4p) (periplasm), EC 3.4.16.4
   H2O + Three disacharide linked murein units (pentapeptide crosslinked tetrapeptide (A2pm->D-ala) tetrapeptide corsslinked tetrapeptide (A2pm->D-ala)) (middle of chain) → D-Alanine + Three disacharide linked murein units (tetrapeptide crosslinked tetrapeptide (A2pm->D-ala) & tetrapeptide corsslinked tetrapeptide (A2pm->D-ala)) (middle of chain)  (extracellular space)
   Genes: WP_066448668.1 or WP_082851653.1

57. Undecaprenyl-diphosphatase (periplasm)
   H2O + Undecaprenyl diphosphate → H+ + Phosphate + Undecaprenyl phosphate  (extracellular space)
   Genes: WP_066444648.1

58. Murein polymerizing transglycosylase
   2 Undecaprenyl-diphospho-N-acetylmuramoyl-(N-acetylglucosamine)-L-ala-D-glu-meso-2,6-diaminopimeloyl-D-ala-D-ala → 2 H+ + Two linked disacharide pentapeptide murein units (uncrosslinked, middle of chain) + 2 Undecaprenyl diphosphate  (extracellular space)
   Genes: WP_066444281.1

59. Murein crosslinking transpeptidase 1A:(A2pm->D-ala) (periplasm)
   Two linked disacharide pentapeptide murein units (uncrosslinked, middle of chain) → D-Alanine + Two disacharide linked murein units, pentapeptide crosslinked tetrapeptide (A2pm->D-ala) (middle of chain)  (extracellular space)
   Genes: WP_066444281.1

60. Murein D,D-carboxypeptidase (murein5px4p) (periplasm), EC 3.4.16.4
   H2O + Two disacharide linked murein units, pentapeptide crosslinked tetrapeptide (A2pm->D-ala) (middle of chain) → D-Alanine + Two disacharide linked murein units, tetrapeptide corsslinked tetrapeptide (A2pm->D-ala) (middle of chain)  (extracellular space)
   Genes: WP_066448668.1 or WP_082851653.1

61. Murein crosslinking transpeptidase 1B:(A2pm->A2pm) (periplasm)
   Two linked disacharide pentapeptide murein units (uncrosslinked, middle of chain) → D-Alanyl-D-alanine + Two disacharide linked murein units, pentapeptide corsslinked tripeptide (A2pm->A2pm) (middle of chain)  (extracellular space)
   Genes: WP_066444281.1

62. Murein D,D-carboxypeptidase (murein5p5p) (periplasm), EC 3.4.16.4
   H2O + Two linked disacharide pentapeptide murein units (uncrosslinked, middle of chain) → D-Alanine + Two linked disacharide pentapeptide and tetrapeptide murein units (uncrosslinked, middle of chain)  (extracellular space)
   Genes: WP_066448668.1 or WP_082851653.1

63. Murein D,D-carboxypeptidase (murein5p4p) (periplasm), EC 3.4.16.4
   H2O + Two linked disacharide pentapeptide and tetrapeptide murein units (uncrosslinked, middle of chain) → D-Alanine + Two linked disacharide tetrapeptide murein units (uncrosslinked, middle of chain)  (extracellular space)
   Genes: WP_066448668.1 or WP_082851653.1

64. Fatty-acid-CoA ligase (decanoate transport via vectoral Co-A coupling)
   ATP [cytosol] + CoA [cytosol] + Decanoate (n-C10:0) [periplasm] + H+ [periplasm] → AMP [cytosol] + Decanoyl-CoA (n-C10:0CoA) [cytosol] + H+ [cytosol] + Diphosphate [cytosol]
   Genes: WP_066445120.1 or WP_066447846.1 or WP_066448100.1

65. Fatty-acid-CoA thioesterase (decanoate), EC 3.1.2.2
   Decanoyl-CoA (n-C10:0CoA) + H2O → CoA + Decanoate (n-C10:0) + H+  (cytosol)

66. Fatty-acid-CoA ligase (dodecanoate transport via vectoral Co-A coupling)
   ATP [cytosol] + CoA [cytosol] + Dodecanoate (n-C12:0) [periplasm] + H+ [periplasm] → AMP [cytosol] + Dodecanoyl-CoA (n-C12:0CoA) [cytosol] + H+ [cytosol] + Diphosphate [cytosol]
   Genes: WP_066445120.1 or WP_066447846.1 or WP_066448100.1

67. Fatty-acid-CoA thioesterase (dodecanoate), EC 3.1.2.2
   Dodecanoyl-CoA (n-C12:0CoA) + H2O → CoA + Dodecanoate (n-C12:0) + H+  (cytosol)

68. Fatty-acid-CoA ligase (tetradecanoate transport via vectoral Co-A coupling)
   ATP [cytosol] + CoA [cytosol] + H+ [periplasm] + Tetradecanoate (n-C14:0) [periplasm] → AMP [cytosol] + H+ [cytosol] + Diphosphate [cytosol] + Tetradecanoyl-CoA (n-C14:0CoA) [cytosol]
   Genes: WP_066445120.1 or WP_066447846.1 or WP_066448100.1

69. Fatty-acid-CoA thioesterase (tetradecanoate), EC 3.1.2.2
   H2O + Tetradecanoyl-CoA (n-C14:0CoA) → CoA + H+ + Tetradecanoate (n-C14:0)  (cytosol)
   Genes: WP_066449675.1

70. Fatty-acid-CoA ligase (tetradecenoate transport via vectoral Co-A coupling)
   ATP [cytosol] + CoA [cytosol] + H+ [periplasm] + Tetradecenoate (n-C14:1) [periplasm] → AMP [cytosol] + H+ [cytosol] + Diphosphate [cytosol] + Tetradecenoyl-CoA (n-C14:1CoA) [cytosol]
   Genes: WP_066445120.1 or WP_066447846.1 or WP_066448100.1

71. Fatty-acid-CoA thioesterase (tetradecenoate)
   H2O + Tetradecenoyl-CoA (n-C14:1CoA) → CoA + H+ + Tetradecenoate (n-C14:1)  (cytosol)

72. Fatty-acid-CoA ligase (hexadecanoate transport via vectoral Co-A coupling)
   ATP [cytosol] + CoA [cytosol] + H+ [periplasm] + Hexadecanoate (n-C16:0) [periplasm] → AMP [cytosol] + H+ [cytosol] + Palmitoyl-CoA (n-C16:0CoA) [cytosol] + Diphosphate [cytosol]
   Genes: WP_066445120.1 or WP_066447846.1 or WP_066448100.1

73. Fatty-acid-CoA thioesterase (hexadecanoate), EC 3.1.2.22
   H2O + Palmitoyl-CoA (n-C16:0CoA) → CoA + H+ + Hexadecanoate (n-C16:0)  (cytosol)
   Genes: WP_066449675.1

74. Fatty-acid-CoA ligase (hexadecenoate transport via vectoral Co-A coupling)
   ATP [cytosol] + CoA [cytosol] + H+ [periplasm] + Hexadecenoate (n-C16:1) [periplasm] → AMP [cytosol] + H+ [cytosol] + Hexadecenoyl-CoA (n-C16:1CoA) [cytosol] + Diphosphate [cytosol]
   Genes: WP_066445120.1 or WP_066447846.1 or WP_066448100.1

75. Fatty-acid-CoA thioesterase (hexadecenoate)
   H2O + Hexadecenoyl-CoA (n-C16:1CoA) → CoA + H+ + Hexadecenoate (n-C16:1)  (cytosol)
   Genes: WP_066449675.1

76. Fatty-acid-CoA ligase (octadecanoate transport via vectoral Co-A coupling)
   ATP [cytosol] + CoA [cytosol] + H+ [periplasm] + Octadecanoate (n-C18:0) [periplasm] → AMP [cytosol] + H+ [cytosol] + Diphosphate [cytosol] + Stearoyl-CoA (n-C18:0CoA) [cytosol]
   Genes: WP_066445120.1 or WP_066447846.1 or WP_066448100.1

77. Fatty-acid-CoA thioesterase (octadecanoate), EC 3.1.2.2
   H2O + Stearoyl-CoA (n-C18:0CoA) → CoA + H+ + Octadecanoate (n-C18:0)  (cytosol)

78. Fatty-acid-CoA ligase (octadecenoate transport via vectoral Co-A coupling)
   ATP [cytosol] + CoA [cytosol] + H+ [periplasm] + Octadecenoate (n-C18:1) [periplasm] → AMP [cytosol] + H+ [cytosol] + Octadecenoyl-CoA (n-C18:1CoA) [cytosol] + Diphosphate [cytosol]
   Genes: WP_066445120.1 or WP_066447846.1 or WP_066448100.1

79. Fatty-acid-CoA thioesterase (octadecenoate)
   H2O + Octadecenoyl-CoA (n-C18:1CoA) → CoA + H+ + Octadecenoate (n-C18:1)  (cytosol)

80. Fatty-acid-CoA ligase (hexanoate transport via vectoral Co-A coupling)
   ATP [cytosol] + CoA [cytosol] + H+ [periplasm] + Hexanoate (n-C6:0) [periplasm] → AMP [cytosol] + H+ [cytosol] + Hexanoyl-CoA (n-C6:0CoA) [cytosol] + Diphosphate [cytosol]
   Genes: WP_066445120.1 or WP_066447846.1 or WP_066448100.1

81. Fatty-acid-CoA ligase (octanoate transport via vectoral Co-A coupling)
   ATP [cytosol] + CoA [cytosol] + H+ [periplasm] + Octanoate (n-C8:0) [periplasm] → AMP [cytosol] + H+ [cytosol] + Octanoyl-CoA (n-C8:0CoA) [cytosol] + Diphosphate [cytosol]
   Genes: WP_066445120.1 or WP_066447846.1 or WP_066448100.1

82. Fatty-acid-CoA thioesterase (octanoate)
   H2O + Octanoyl-CoA (n-C8:0CoA) → CoA + H+ + Octanoate (n-C8:0)  (cytosol)

83. Glucosamine-1-phosphate N-acetyltransferase, EC 2.3.1.157
   Acetyl-CoA + D-Glucosamine 1-phosphate → N-Acetyl-D-glucosamine 1-phosphate + CoA + H+  (cytosol)
   Genes: WP_066441761.1

84. UDP-N-acetylglucosamine diphosphorylase, EC 2.7.7.23
   N-Acetyl-D-glucosamine 1-phosphate + H+ + UTP → Diphosphate + UDP-N-acetyl-D-glucosamine  (cytosol)
   Genes: WP_066441761.1

85. UDP-N-acetylglucosamine:undecaprenylphosphate N-acetylglucosamine -1-phosphate transferase
   UDP-N-acetyl-D-glucosamine + Undecaprenyl phosphate → UMP + Undecaprenyl diphospho N-acetyl-glucosamine  (cytosol)

86. UDP-N-acetylglucosamine 1-carboxyvinyltransferase, EC 2.5.1.7
   Phosphoenolpyruvate + UDP-N-acetyl-D-glucosamine → Phosphate + UDP-N-acetyl-3-O-(1-carboxyvinyl)-D-glucosamine  (cytosol)
   Genes: WP_066442302.1 or WP_066442362.1

87. UDP-N-acetylenolpyruvoylglucosamine reductase, EC 1.3.1.98
   H+ + NADPH + UDP-N-acetyl-3-O-(1-carboxyvinyl)-D-glucosamine → NADP+ + UDP-N-acetylmuramate  (cytosol)
   Genes: WP_066446869.1

88. UDP-N-acetylmuramoyl-L-alanine synthetase, EC 6.3.2.8
   L-Alanine + ATP + UDP-N-acetylmuramate → ADP + H+ + Phosphate + UDP-N-acetylmuramoyl-L-alanine  (cytosol)
   Genes: WP_066442973.1

89. UDP-N-acetylmuramoyl-L-alanyl-D-glutamate synthetase, EC 6.3.2.9
   ATP + D-Glutamate + UDP-N-acetylmuramoyl-L-alanine → ADP + H+ + Phosphate + UDP-N-acetylmuramoyl-L-alanyl-D-glutamate  (cytosol)
   Genes: WP_066446875.1

90. UDP-N-acetylmuramoyl-L-alanyl-D-glutamyl-meso-2,6-diaminopimelate synthetase, EC 6.3.2.13
   Meso-2,6-Diaminoheptanedioate + ATP + UDP-N-acetylmuramoyl-L-alanyl-D-glutamate → ADP + H+ + Phosphate + UDP-N-acetylmuramoyl-L-alanyl-D-gamma-glutamyl-meso-2,6-diaminopimelate  (cytosol)
   Genes: WP_066446884.1

91. Glucose-1-phosphate thymidylyltransferase, EC 2.7.7.24
   DTTP + D-Glucose 1-phosphate + H+ → DTDPglucose + Diphosphate  (cytosol)
   Genes: WP_066442440.1

92. DTDPglucose 4,6-dehydratase, EC 4.2.1.46
   DTDPglucose → DTDP-4-dehydro-6-deoxy-D-glucose + H2O  (cytosol)
   Genes: WP_066442443.1 or WP_066442548.1 or WP_066445793.1

93. DTDP-4-dehydrorhamnose 3,5-epimerase, EC 5.1.3.13
   DTDP-4-dehydro-6-deoxy-D-glucose → DTDP-4-dehydro-6-deoxy-L-mannose  (cytosol)
   Genes: WP_066442441.1

94. DTDP-4-dehydrorhamnose reductase, EC 1.1.1.133
   DTDP-4-dehydro-6-deoxy-L-mannose + H+ + NADPH → DTDP-L-rhamnose + NADP+  (cytosol)
   Genes: WP_066442442.1

95. UTP-glucose-1-phosphate uridylyltransferase (irreversible), EC 2.7.7.9
   D-Glucose 1-phosphate + H+ + UTP → Diphosphate + UDPglucose  (cytosol)
   Genes: WP_066447385.1

96. UDPglucose 6-dehydrogenase, EC 1.1.1.22
   H2O + 2 NAD+ + UDPglucose → 3 H+ + 2 NADH + UDP-D-glucuronate  (cytosol)
   Genes: WP_066450051.1

97. Glutamine-fructose-6-phosphate transaminase, EC 2.6.1.16
   D-Fructose 6-phosphate + L-Glutamine → D-Glucosamine 6-phosphate + L-Glutamate  (cytosol)
   Genes: WP_066441409.1

98. Phosphoglucosamine mutase, EC 5.4.2.10
   D-Glucosamine 1-phosphate ⇌ D-Glucosamine 6-phosphate  (cytosol)
   Genes: WP_066441415.1

99. Glutamate racemase, EC 5.1.1.3
   D-Glutamate ⇌ L-Glutamate  (cytosol)
   Genes: WP_066443103.1

100. Murein D,D-carboxypeptidase (murein5p3p) (periplasm), EC 3.4.16.4
   H2O + Two linked disacharide pentapeptide and tripeptide murein units (uncrosslinked, middle of chain) → D-Alanine + Two linked disacharide tetrapeptide and tripeptide murein units (uncrosslinked, middle of chain)  (extracellular space)
   Genes: WP_066448668.1 or WP_082851653.1

101. Myo-inositol 1-phosphatase, EC 3.1.3.25
   H2O + 1D-myo-Inositol 1-phosphate → Myo-Inositol + Phosphate  (cytosol)
   Genes: WP_066447027.1

102. Undecaprenyl-diphosphatase
   H2O + Undecaprenyl diphosphate → H+ + Phosphate + Undecaprenyl phosphate  (cytosol)
   Genes: WP_066444648.1 or WP_066444976.1 or WP_066450052.1 or WP_082851705.1

103. Undecaprenyl-diphosphatase (periplasm)
   H2O + Undecaprenyl diphosphate → H+ + Phosphate + Undecaprenyl phosphate  (periplasm)
   Genes: WP_066444648.1 or WP_066450052.1 or WP_082851705.1

104. UDPgalactopyranose mutase, EC 5.4.99.9
   UDPgalactose → UDP-D-galacto-1,4-furanose  (cytosol)

Subsystem: Cell Envelope Biosynthesis